NAD(+) biosynthesis in Staphylococcus piscifermentans

Class: Cofactor biosynthesis. Proteins placed by automatic annotation (unreviewed entries).

Sub-pathway: iminoaspartate from L-aspartate (oxidase route)
Step 1 of 1: L-aspartate oxidase (EC 1.4.3.16). Genes: nadB (SPI02_22220, A0A239TZZ5)
  L-aspartate + O2 = iminosuccinate + H2O2 [RHEA:25876]

Sub-pathway: nicotinate D-ribonucleotide from nicotinate
Step 1 of 1: nicotinate phosphoribosyltransferase (EC 6.3.4.21). Genes: SPI02_12740 (A0A239TUM0)
  5-phospho-alpha-D-ribose 1-diphosphate + nicotinate + ATP + H2O = nicotinate beta-D-ribonucleotide + ADP + phosphate + diphosphate [RHEA:36163]

Sub-pathway: quinolinate from iminoaspartate
Step 1 of 1: quinolinate synthase (EC 2.5.1.72). Genes: nadA (SPI02_22200, A0A239U156)
  iminosuccinate + dihydroxyacetone phosphate = quinolinate + phosphate + 2 H2O + H(+) [RHEA:25888]

Sub-pathway: nicotinate D-ribonucleotide from quinolinate
Step 1 of 1: nicotinate-nucleotide diphosphorylase (carboxylating) (EC 2.4.2.19). Genes: SPI02_22210 (A0A239TXQ9)
  nicotinate beta-D-ribonucleotide + CO2 + diphosphate = quinolinate + 5-phospho-alpha-D-ribose 1-diphosphate + 2 H(+) [RHEA:12733]

Sub-pathway: deamido-NAD(+) from nicotinate D-ribonucleotide
Step 1 of 1: nicotinate-nucleotide adenylyltransferase (EC 2.7.7.18). Genes: nadD (SPI02_06230, A0A239U2P5)
  nicotinate beta-D-ribonucleotide + ATP + H(+) = deamido-NAD(+) + diphosphate [RHEA:22860]

Sub-pathway: NAD(+) from deamido-NAD(+) (ammonia route)
Step 1 of 1: NAD(+) synthase (EC 6.3.1.5). Genes: nadE (SPI02_12750, A0A239TX13)
  deamido-NAD(+) + NH4(+) + ATP = AMP + diphosphate + NAD(+) + H(+) [RHEA:21188]
